Organism: Lonicera japonica
Source: MapMan bin assignment (PLAZA 5.0)

1-deoxy-d-xylulose import (3):
Lj4A79T57, Lj4C747T6, Lj7P559T52

1-deoxy-D-xylulose synthase (10):
Lj7C716T10, Lj9C735G8, Lj9A133T12, Lj2C527T2, Lj3C808G8, Lj4P269T15, Lj4C267T4, Lj9C690G4, Lju188C5T2, Lj3C808T7

1-deoxy-D-xylulose reductase (2):
Lj9A449G48, Lj5A124T67

4-diphosphocytidyl-2-C-methyl-D-erythritol synthase (2):
Lj5A292T55, Lj5A292T53

4-diphosphocytidyl-2-C-methyl-D-erythritol kinase (1):
Lj2A825T28

2-C-methyl-D-erythritol 2,4-cyclodiphosphate synthase (1):
Lj2A178G47

4-hydroxy-3-methylbut-2-enyl diphosphate synthase (2):
Lj2C1029G11, Lj2C1029T7

4-hydroxy-3-methylbut-2-enyl diphosphate reductase (1):
Lj5C201T11

MapMan bin: Secondary metabolism > terpenoids > methylerythritol phosphate (MEP) pathway
Identifier: 9.1.2
Parent bin: Secondary metabolism > terpenoids
Child terms with annotated genes: Secondary metabolism > terpenoids > methylerythritol phosphate (MEP) pathway > 1-deoxy-d-xylulose 5-phosphate import (3); Secondary metabolism > terpenoids > methylerythritol phosphate (MEP) pathway > 1-deoxy-D-xylulose 5-phosphate synthase (DXS) (10); Secondary metabolism > terpenoids > methylerythritol phosphate (MEP) pathway > 1-deoxy-D-xylulose 5-phosphate reductase (DXR) (2); Secondary metabolism > terpenoids > methylerythritol phosphate (MEP) pathway > 4-diphosphocytidyl-2-C-methyl-D-erythritol synthase (2); Secondary metabolism > terpenoids > methylerythritol phosphate (MEP) pathway > 4-diphosphocytidyl-2-C-methyl-D-erythritol kinase (1); Secondary metabolism > terpenoids > methylerythritol phosphate (MEP) pathway > 2-C-methyl-D-erythritol 2,4-cyclodiphosphate synthase (1); Secondary metabolism > terpenoids > methylerythritol phosphate (MEP) pathway > 4-hydroxy-3-methylbut-2-enyl diphosphate synthase (2); Secondary metabolism > terpenoids > methylerythritol phosphate (MEP) pathway > 4-hydroxy-3-methylbut-2-enyl diphosphate reductase (1)
